Urea degradation in Roseobacter ponti

Class: Nitrogen metabolism. Proteins placed by automatic annotation (unreviewed entries).

Sub-pathway: CO(2) and NH(3) from urea (urease route)
Step 1 of 1: urease (EC 3.5.1.5). Genes: ureC (G3256_03915, A0A858SPQ3), ureB (G3256_03925, A0A858SRB0), ureA (G3256_03930, A0A858SRR7)
  urea + 2 H2O + H(+) = hydrogencarbonate + 2 NH4(+) [RHEA:20557]
